Pathway: Streptomycin biosynthesis - Acetobacter pomorum
KEGG pathway apom00521
Organism: Acetobacter pomorum (Prokaryotes > Bacteria > Alphaproteobacteria > Acetobacter)
Derived from the reference map by orthology, which does not show that the pathway is active here.
Only part of this genome's gene assignments is listed here.
Class: Metabolism > Biosynthesis of other secondary metabolites

dTDP-L-Rha biosynthesis, Glc-1P => dTDP-L-Rha (module M00793, complete in this genome)
1) D-Glucose 1-phosphate => dTDP-glucose. dTTP + D-Glucose 1-phosphate <=> Diphosphate + dTDP-glucose (R02328, EC 2.7.7.24). Catalysed by glucose-1-phosphate thymidylyltransferase: rfbA (CPF11_07840).
2) dTDP-glucose => dTDP-4-oxo-6-deoxy-D-glucose. dTDP-glucose <=> dTDP-4-oxo-6-deoxy-D-glucose + H2O (R06513, EC 4.2.1.46). Catalysed by dTDP-glucose 4,6-dehydratase: rfbB (CPF11_07845).
3) dTDP-4-oxo-6-deoxy-D-glucose <=> dTDP-4-dehydro-beta-L-rhamnose (R06514, EC 5.1.3.13). Catalysed by dTDP-4-dehydrorhamnose 3,5-epimerase: rfbC (CPF11_07835).
4) dTDP-4-dehydro-beta-L-rhamnose => dTDP-L-rhamnose. dTDP-L-rhamnose + NADP+ <=> dTDP-4-dehydro-beta-L-rhamnose + NADPH + H+ (R02777, EC 1.1.1.133). Catalysed by dTDP-4-dehydrorhamnose reductase: rfbD (CPF11_07830).

Further reactions
- D-Glucose 1-phosphate <=> D-Glucose 6-phosphate (R08639, EC 5.4.2.2). Catalysed by phosphoglucomutase: CPF11_07330.
- 1D-myo-Inositol 3-phosphate => myo-Inositol. 1D-myo-Inositol 3-phosphate + H2O <=> myo-Inositol + Orthophosphate (R01187, EC 3.1.3.25). Catalysed by myo-inositol-1(or 4)-monophosphatase: CPF11_01575, CPF11_11355.

Modules complete in this genome
- dTDP-L-Rha biosynthesis, Glc-1P => dTDP-L-Rha (M00793)
